Organism: Hominimerdicola alba SY3. Proteins placed by automatic annotation (unreviewed entries).

Member: pyridoxal 5'-phosphate synthase (glutamine hydrolyzing) (EC 4.3.3.6); glutaminase (EC 3.5.1.2). Genes: pdxT (RASY3_03055, A0A011W1J5)
  aldehydo-D-ribose 5-phosphate + D-glyceraldehyde 3-phosphate + L-glutamine = pyridoxal 5'-phosphate + L-glutamate + phosphate + 3 H2O + H(+) [RHEA:31507]
  L-glutamine + H2O = L-glutamate + NH4(+) [RHEA:15889]

Pathway: pyridoxal 5'-phosphate biosynthesis (cofactor biosynthesis) in Hominimerdicola alba SY3.
